MapMan bin: Protein homeostasis > ubiquitin-proteasome system > ubiquitin-fold protein conjugation > Cullin-based ubiquitylation complexes > CUL3-BTB E3 ubiquitin ligase complexes > scaffold component CUL3
Species: Erigeron canadensis
Database: MapMan bin assignment (PLAZA 5.0)
Identifier: 19.2.2.8.2.1
Parent bin: Protein homeostasis > ubiquitin-proteasome system > ubiquitin-fold protein conjugation > Cullin-based ubiquitylation complexes > CUL3-BTB E3 ubiquitin ligase complexes

Genes assigned to this bin (3):
- ECA238G2270
- ECA238G4586
- ECA246G0852
